Polypeptide chain elongation in Devosia geojensis

Class: Protein biosynthesis. Proteins placed by automatic annotation (unreviewed entries).

Other members. Genes: efp (VE25_17165, A0A0F5FNZ3)
